Oxidative phosphorylation in Brevibacterium antiquum

Class: Energy metabolism. Proteins placed by automatic annotation (unreviewed entries).

Member: cytochrome-c oxidase (EC 7.1.1.9). Genes: BANT10_00376 (A0A2H1HTT1)
  4 Fe(II)-[cytochrome c] + O2 + 8 H(+)(in) = 4 Fe(III)-[cytochrome c] + 2 H2O + 4 H(+)(out) [RHEA:11436]
